Organism: Clostridium kluyveri DSM 555. Proteins placed by automatic annotation (unreviewed entries).

Sub-pathway: (S)-tetrahydrodipicolinate from L-aspartate
Step 1 of 4: aspartate kinase (EC 2.7.2.4). Genes: lysC1 (CKL_0607, A5N5T0), lysC2 (CKL_1440, A5N851)
  L-aspartate + ATP = 4-phospho-L-aspartate + ADP [RHEA:23776]
Step 2 of 4: aspartate-semialdehyde dehydrogenase (EC 1.2.1.11). Genes: asd (CKL_3207, A5N264)
  L-aspartate 4-semialdehyde + phosphate + NADP(+) = 4-phospho-L-aspartate + NADPH + H(+) [RHEA:24284]
Step 3 of 4: 4-hydroxy-tetrahydrodipicolinate synthase (EC 4.3.3.7). Genes: dapA4 (CKL_3206, A5N263)
  L-aspartate 4-semialdehyde + pyruvate = (2S,4S)-4-hydroxy-2,3,4,5-tetrahydrodipicolinate + H2O + H(+) [RHEA:34171]
Step 4 of 4: 4-hydroxy-tetrahydrodipicolinate reductase (EC 1.17.1.8). Genes: dapB (CKL_2799, A5N115), dapB (CKL_3205, A5N262)
  (S)-2,3,4,5-tetrahydrodipicolinate + NAD(+) + H2O = (2S,4S)-4-hydroxy-2,3,4,5-tetrahydrodipicolinate + NADH + H(+) [RHEA:35323]
  (S)-2,3,4,5-tetrahydrodipicolinate + NADP(+) + H2O = (2S,4S)-4-hydroxy-2,3,4,5-tetrahydrodipicolinate + NADPH + H(+) [RHEA:35331]

Sub-pathway: LL-2,6-diaminopimelate from (S)-tetrahydrodipicolinate (acetylase route)
Step 1 of 3: tetrahydrodipicolinate N-acetyltransferase (EC 2.3.1.89). Genes: dapD (CKL_3211, A5N268)
  (S)-2,3,4,5-tetrahydrodipicolinate + acetyl-CoA + H2O = L-2-acetamido-6-oxoheptanedioate + CoA [RHEA:13085]

Sub-pathway: DL-2,6-diaminopimelate from LL-2,6-diaminopimelate
Step 1 of 1: diaminopimelate epimerase (EC 5.1.1.7). Genes: dapF (CKL_1203, A5N7G4)
  (2S,6S)-2,6-diaminopimelate = meso-2,6-diaminopimelate [RHEA:15393]

Sub-pathway: L-lysine from DL-2,6-diaminopimelate
Step 1 of 1: diaminopimelate decarboxylase (EC 4.1.1.20). Genes: lysA (CKL_0608, A5N5T1)
  meso-2,6-diaminopimelate + H(+) = L-lysine + CO2 [RHEA:15101]

Pathway: L-lysine biosynthesis via DAP pathway (amino-acid biosynthesis) in Clostridium kluyveri DSM 555.
